Carbohydrate-active enzymes of one genome, by CAZy family (locus or protein name [GenBank protein]).
Glycoside Hydrolases (GH) in 8 proteins; GlycosylTransferases (GT) in 20 proteins; Carbohydrate Esterases (CE) in 1 proteins; Carbohydrate-Binding Modules (CBM) in 4 proteins

GH3
  RAM00_04465 (NagZ) [WLT03081.1]
GH23
  RAM00_07335 [WLT03269.1]
  RAM00_09155 [WLT02012.1]
  RAM00_03570 [WLT02911.1]
GH23+CBM50+CBM50
  RAM00_06220 [WLT01467.1]
GH102
  RAM00_00935 [WLT02442.1]
GH103
  RAM00_05100 (MltB) [WLT03197.1]
GHnc
  RAM00_01295 [WLT02509.1]
GT2
  RAM00_01170 [WLT02484.1]
  RAM00_06365 [WLT01495.1]
  RAM00_00555 [WLT02367.1]
  RAM00_03415 [WLT02880.1]
  RAM00_00595 [WLT02375.1]
  RAM00_01580 [WLT02563.1]
GT2+GT4
  RAM00_03900 [WLT02973.1]
GT19
  RAM00_02390 (LpxB) [WLT02702.1]
GT25
  RAM00_00570 [WLT02370.1]
  RAM00_00560 [WLT02368.1]
GT28
  RAM00_09265 (MurG) [WLT02032.1]
GT30
  RAM00_08645 (WaaA) [WLT01914.1]
GT32
  RAM00_01160 [WLT02482.1]
GT51
  RAM00_08250 [WLT01837.1]
  RAM00_04935 (MtgA) [WLT03166.1]
GT104
  RAM00_00320 (EarP) [WLT02324.1]
GT119
  RAM00_06555 (RodA) [WLT01531.1]
  RAM00_09270 (FtsW) [WLT02033.1]
GTnc
  RAM00_06305 [WLT01483.1]
CE11
  RAM00_01440 (LpxC) [WLT02537.1]
CBM50
  RAM00_04035 [WLT02999.1]
  RAM00_01995 [WLT02637.1]
  RAM00_01945 [WLT02627.1]

Together, these records describe Snodgrassella alvi K-FP26.